Pyrimidine metabolism - Gottfriedia acidiceleris
KEGG pathway gaj00240
Organism: Gottfriedia acidiceleris (Prokaryotes > Bacteria > Bacilli > Gottfriedia)
The steps and any description are KEGG's general ones. This genome's genes are matched to them by orthology.
Class: Metabolism > Nucleotide metabolism

Pyrimidine degradation, uracil => beta-alanine, thymine => 3-aminoisobutanoate (module M00046, complete in this genome)
1. Uracil <=> 5,6-Dihydrouracil. 5,6-Dihydrouracil + NAD+ <=> Uracil + NADH + H+ (R00977, EC 1.3.1.1). Catalysed by dihydropyrimidine dehydrogenase (NAD+) subunit PreT: MY490_16405; dihydropyrimidine dehydrogenase (NAD+) subunit PreA: preA (MY490_16400).
2. 5,6-Dihydrouracil <=> 3-Ureidopropionate. 5,6-Dihydrouracil + H2O <=> 3-Ureidopropionate (R02269, EC 3.5.2.2). Catalysed by dihydropyrimidinase: hydA (MY490_16395).
3. 3-Ureidopropionate => beta-Alanine. 3-Ureidopropionate + H2O <=> beta-Alanine + CO2 + Ammonia (R00905, EC 3.5.1.6). Catalysed by beta-ureidopropionase / N-carbamoyl-L-amino-acid hydrolase: MY490_02635.
4. New starting compound: Thymine <=> (R)-5,6-Dihydrothymine. (R)-5,6-Dihydrothymine + NAD+ <=> Thymine + NADH + H+ (R11026, EC 1.3.1.1). Catalysed by dihydropyrimidine dehydrogenase (NAD+) subunit PreT: MY490_16405; dihydropyrimidine dehydrogenase (NAD+) subunit PreA: preA.
5. (R)-5,6-Dihydrothymine <=> (R)-3-Ureidoisobutyrate. (R)-5,6-Dihydrothymine + H2O <=> (R)-3-Ureidoisobutyrate (R03055, EC 3.5.2.2). Catalysed by dihydropyrimidinase: hydA.
6. (R)-3-Ureidoisobutyrate => (R)-3-Amino-2-methylpropanoate. (R)-3-Ureidoisobutyrate + H2O <=> (R)-3-Amino-2-methylpropanoate + CO2 + Ammonia (R04666, EC 3.5.1.6). Catalysed by beta-ureidopropionase / N-carbamoyl-L-amino-acid hydrolase: MY490_02635.

Pyrimidine ribonucleotide biosynthesis, UMP => UDP/UTP,CDP/CTP (module M00052, complete in this genome)
1. UMP <=> UDP. ATP + UMP <=> ADP + UDP (R00158, EC 2.7.4.22). Catalysed by uridylate kinase: pyrH (MY490_14560).
2. UDP <=> UTP. ATP + UDP <=> ADP + UTP (R00156, EC 2.7.4.6). Catalysed by nucleoside-diphosphate kinase: ndk (MY490_09085).
3. UTP => CTP. ATP + UTP + Ammonia <=> ADP + Orthophosphate + CTP (R00571, EC 6.3.4.2). Catalysed by CTP synthase: MY490_21365. Alternatively: ATP + UTP + L-Glutamine + H2O <=> ADP + Orthophosphate + CTP + L-Glutamate (R00573, EC 6.3.4.2). Catalysed by CTP synthase: MY490_21365.
4. CTP <=> CDP. ATP + CDP <=> ADP + CTP (R00570, EC 2.7.4.6). Catalysed by nucleoside-diphosphate kinase: ndk.

Deoxyribonucleotide biosynthesis, ADP/GDP/CDP/UDP => dATP/dGTP/dCTP/dUTP (module M00053, complete in this genome)
1. ADP => dADP. dADP + Thioredoxin disulfide + H2O <=> Thioredoxin + ADP (R02017, EC 1.17.4.1). Catalysed by ribonucleoside-diphosphate reductase alpha chain: MY490_02825; ribonucleoside-diphosphate reductase beta chain: nrdF (MY490_15750).
2. dADP => dATP. ATP + dADP <=> ADP + dATP (R01137, EC 2.7.4.6). Catalysed by nucleoside-diphosphate kinase: ndk.
3. New starting compound: GDP => dGDP. dGDP + Thioredoxin disulfide + H2O <=> GDP + Thioredoxin (R02019, EC 1.17.4.1). Catalysed by ribonucleoside-diphosphate reductase alpha chain: MY490_02825; ribonucleoside-diphosphate reductase beta chain: nrdF.
4. dGDP => dGTP. ATP + dGDP <=> ADP + dGTP (R01857, EC 2.7.4.6). Catalysed by nucleoside-diphosphate kinase: ndk.
5. New starting compound: CDP => dCDP. dCDP + Thioredoxin disulfide + H2O <=> Thioredoxin + CDP (R02024, EC 1.17.4.1). Catalysed by ribonucleoside-diphosphate reductase alpha chain: MY490_02825; ribonucleoside-diphosphate reductase beta chain: nrdF.
6. dCDP <=> dCTP. ATP + dCDP <=> ADP + dCTP (R02326, EC 2.7.4.6). Catalysed by nucleoside-diphosphate kinase: ndk.
7. New starting compound: UDP => dUDP. dUDP + Thioredoxin disulfide + H2O <=> Thioredoxin + UDP (R02018, EC 1.17.4.1). Catalysed by ribonucleoside-diphosphate reductase alpha chain: MY490_02825; ribonucleoside-diphosphate reductase beta chain: nrdF.
8. dUDP <=> dUTP. ATP + dUDP <=> ADP + dUTP (R02331, EC 2.7.4.6). Catalysed by nucleoside-diphosphate kinase: ndk.

De novo pyrimidine biosynthesis, glutamine (+ PRPP) => UMP (module M00051, partly present)
1. L-Glutamine => Carbamoyl phosphate. 2 ATP + L-Glutamine + HCO3- + H2O <=> 2 ADP + Orthophosphate + L-Glutamate + Carbamoyl phosphate (R00575, EC 6.3.5.5). Catalysed by carbamoyl-phosphate synthase large subunit: carB (MY490_15000); carbamoyl-phosphate synthase small subunit: MY490_15005.
2. Carbamoyl phosphate => N-Carbamoyl-L-aspartate. Carbamoyl phosphate + L-Aspartate <=> Orthophosphate + N-Carbamoyl-L-aspartate (R01397, EC 2.1.3.2). Catalysed by aspartate carbamoyltransferase catalytic subunit: MY490_15015.
3. N-Carbamoyl-L-aspartate <=> (S)-Dihydroorotate. (S)-Dihydroorotate + H2O <=> N-Carbamoyl-L-aspartate (R01993, EC 3.5.2.3). Catalysed by dihydroorotase: MY490_15010.
4. (S)-Dihydroorotate <=> Orotate. (S)-Dihydroorotate + NAD+ <=> Orotate + H+ + NADH (R01869, EC 1.3.1.14). Catalysed by dihydroorotate dehydrogenase electron transfer subunit: MY490_14995; dihydroorotate dehydrogenase (NAD+) catalytic subunit: MY490_14990.
5. Orotate + 5-Phospho-alpha-D-ribose 1-diphosphate <=> Orotidine 5'-phosphate. Orotidine 5'-phosphate + Diphosphate <=> Orotate + 5-Phospho-alpha-D-ribose 1-diphosphate (R01870, EC 2.4.2.10). Catalysed by orotate phosphoribosyltransferase: pyrE (MY490_14980).
6. Orotidine 5'-phosphate => UMP. Orotidine 5'-phosphate <=> UMP + CO2 (R00965, EC 4.1.1.23). Catalysed by orotidine-5'-phosphate decarboxylase: pyrF (MY490_14985).

Pyrimidine deoxyribonucleotide biosynthesis, UDP => dTTP (module M00938, partly present)
1. UDP => dUDP. Reaction R02018 (MY490_02825, nrdF), as in step 7 of module M00053.
2. dUDP <=> dUTP. Reaction R02331 (ndk), as in step 8 of module M00053.
3. dUTP => dUMP. dUTP + H2O <=> dUMP + Diphosphate (R02100, EC 3.6.1.23). Catalysed by dUTP diphosphatase: MY490_12725.
4. dUMP => dTMP. Reaction R02101 or R06613. No gene is listed for this step.
5. dTMP => dTDP. ATP + dTMP <=> ADP + dTDP (R02094, EC 2.7.4.9). Catalysed by dTMP kinase: tmk (MY490_00205).
6. dTDP <=> dTTP. ATP + dTDP <=> ADP + dTTP (R02093, EC 2.7.4.6). Catalysed by nucleoside-diphosphate kinase: ndk.

Further reactions
Uracil => UMP. UMP + Diphosphate <=> Uracil + 5-Phospho-alpha-D-ribose 1-diphosphate (R00966, EC 2.4.2.9). Catalysed by uracil phosphoribosyltransferase: upp (MY490_21255); pyrimidine operon attenuation protein / uracil phosphoribosyltransferase: pyrR (MY490_15025).
UMP => Uridine. UMP + H2O <=> Uridine + Orthophosphate (R00963, EC 3.1.3.5). Catalysed by 5'-nucleotidase: MY490_07640; 2',3'-cyclic-nucleotide 2'-phosphodiesterase / 3'-nucleotidase / 5'-nucleotidase: MY490_16455.
Uridine => UMP. ATP + Uridine <=> ADP + UMP (R00964, EC 2.7.1.48). Catalysed by uridine kinase: udk (MY490_05670).
Uridine => UMP. UTP + Uridine <=> UDP + UMP (R00967). Catalysed by uridine kinase: udk.
Uridine => UMP. GTP + Uridine <=> GDP + UMP (R00968, EC 2.7.1.48). Catalysed by uridine kinase: udk.
Uridine => UMP. ITP + Uridine <=> IDP + UMP (R00970). Catalysed by uridine kinase: udk.
Uridine <=> Uracil. Uridine + Orthophosphate <=> Uracil + alpha-D-Ribose 1-phosphate (R01876, EC 2.4.2.2). Catalysed by pyrimidine-nucleoside phosphorylase: MY490_08680.
Uridine => UMP. dGTP + Uridine <=> dGDP + UMP (R01880). Catalysed by uridine kinase: udk.
Uridine => UMP. dTTP + Uridine <=> dTDP + UMP (R02097). Catalysed by uridine kinase: udk.
Uridine => UMP. dCTP + Uridine <=> dCDP + UMP (R02327). Catalysed by uridine kinase: udk.
Uridine => UMP. dUTP + Uridine <=> dUDP + UMP (R02332). Catalysed by uridine kinase: udk.
dUMP => dUDP. ATP + dUMP <=> ADP + dUDP (R02098, EC 2.7.4.9). Catalysed by dTMP kinase: tmk.
dUMP => Deoxyuridine. dUMP + H2O <=> Deoxyuridine + Orthophosphate (R02102, EC 3.1.3.5). Catalysed by 5'-nucleotidase: MY490_07640; 2',3'-cyclic-nucleotide 2'-phosphodiesterase / 3'-nucleotidase / 5'-nucleotidase: MY490_16455.
Deoxyuridine => dUMP. ATP + Deoxyuridine <=> ADP + dUMP (R02099, EC 2.7.1.21). Catalysed by thymidine kinase: MY490_21325.
Deoxyuridine <=> Uracil. Deoxyuridine + Orthophosphate <=> Uracil + 2-Deoxy-D-ribose 1-phosphate (R02484, EC 2.4.2.2). Catalysed by pyrimidine-nucleoside phosphorylase: MY490_08680.
dTMP => Thymidine. dTMP + H2O <=> Thymidine + Orthophosphate (R01569, EC 3.1.3.5). Catalysed by 5'-nucleotidase: MY490_07640; 2',3'-cyclic-nucleotide 2'-phosphodiesterase / 3'-nucleotidase / 5'-nucleotidase: MY490_16455.
Thymidine => dTMP. ATP + Thymidine <=> ADP + dTMP (R01567, EC 2.7.1.21). Catalysed by thymidine kinase: MY490_21325.
Thymidine <=> Thymine + 2-Deoxy-D-ribose 1-phosphate. Thymidine + Orthophosphate <=> Thymine + 2-Deoxy-D-ribose 1-phosphate (R01570, EC 2.4.2.2). Catalysed by pyrimidine-nucleoside phosphorylase: MY490_08680.
dTTP => dTMP. dTTP + H2O <=> dTMP + Diphosphate (R11323, EC 3.6.1.-). Catalysed by nucleoside triphosphate pyrophosphatase: MY490_05305.
UTP => UMP. UTP + H2O <=> UMP + Diphosphate (R00662, EC 3.6.1.-). Catalysed by nucleoside triphosphate pyrophosphatase: MY490_05305.
CTP => CMP. CTP + H2O <=> CMP + Diphosphate (R00515, EC 3.6.1.-). Catalysed by nucleoside triphosphate pyrophosphatase: MY490_05305.
Cytosine <=> Cytidine. Cytidine + Orthophosphate <=> Cytosine + alpha-D-Ribose 1-phosphate (R02296, EC 2.4.2.2). Catalysed by pyrimidine-nucleoside phosphorylase: MY490_08680.
Cytidine => CMP. ATP + Cytidine <=> ADP + CMP (R00513, EC 2.7.1.48). Catalysed by uridine kinase: udk.
CMP => Cytidine. CMP + H2O <=> Cytidine + Orthophosphate (R00511, EC 3.1.3.5). Catalysed by 5'-nucleotidase: MY490_07640; 2',3'-cyclic-nucleotide 2'-phosphodiesterase / 3'-nucleotidase / 5'-nucleotidase: MY490_16455.
Cytidine => CMP. UTP + Cytidine <=> UDP + CMP (R00516). Catalysed by uridine kinase: udk.
CMP <=> CDP. ATP + CMP <=> ADP + CDP (R00512, EC 2.7.4.25). Catalysed by CMP/dCMP kinase: cmk (MY490_09010).
dCMP => dUMP. dCMP + H2O <=> dUMP + Ammonia (R01663, EC 3.5.4.12). Catalysed by dCMP deaminase: MY490_01705.
dCMP => Deoxycytidine. dCMP + H2O <=> Deoxycytidine + Orthophosphate (R01664, EC 3.1.3.5). Catalysed by 5'-nucleotidase: MY490_07640; 2',3'-cyclic-nucleotide 2'-phosphodiesterase / 3'-nucleotidase / 5'-nucleotidase: MY490_16455.
Deoxycytidine => dCMP. ATP + Deoxycytidine <=> ADP + dCMP (R01666, EC 2.7.1.74). Catalysed by deoxyadenosine/deoxycytidine kinase: MY490_00120.
dCMP <=> dCDP. ATP + dCMP <=> ADP + dCDP (R01665, EC 2.7.4.25). Catalysed by CMP/dCMP kinase: cmk.
2'-Deoxy-5-hydroxymethylcytidine-5'-diphosphate => 2'-Deoxy-5-hydroxymethylcytidine-5'-triphosphate. 2'-Deoxy-5-hydroxymethylcytidine-5'-diphosphate + ATP <=> 2'-Deoxy-5-hydroxymethylcytidine-5'-triphosphate + ADP (R00139, EC 2.7.4.6). Catalysed by nucleoside-diphosphate kinase: ndk.
Deoxycytidine => Deoxyuridine. Deoxycytidine + H2O <=> Deoxyuridine + Ammonia (R02485, EC 3.5.4.5). Catalysed by cytidine deaminase: MY490_07300, MY490_21240.
Cytidine => CMP. GTP + Cytidine <=> GDP + CMP (R00517, EC 2.7.1.48). Catalysed by uridine kinase: udk.
Cytidine => CMP. dATP + Cytidine <=> dADP + CMP (R01548). Catalysed by uridine kinase: udk.
Cytidine => Uridine. Cytidine + H2O <=> Uridine + Ammonia (R01878, EC 3.5.4.5). Catalysed by cytidine deaminase: MY490_07300, MY490_21240.
Cytidine => CMP. dGTP + Cytidine <=> dGDP + CMP (R02091). Catalysed by uridine kinase: udk.
Cytidine => CMP. dCTP + Cytidine <=> dCDP + CMP (R02371). Catalysed by uridine kinase: udk.
Cytidine => CMP. dUTP + Cytidine <=> dUDP + CMP (R02372). Catalysed by uridine kinase: udk.
2',3'-Cyclic UMP => 3'-UMP. 2',3'-Cyclic UMP + H2O <=> 3'-UMP (R03538, EC 3.1.4.16). Catalysed by 2',3'-cyclic-nucleotide 2'-phosphodiesterase / 3'-nucleotidase / 5'-nucleotidase: MY490_16455; 2',3'-cyclic-nucleotide 2'-phosphodiesterase: MY490_14320.
3'-UMP => Uridine. 3'-UMP + H2O <=> Uridine + Orthophosphate (R01877, EC 3.1.3.6). Catalysed by 2',3'-cyclic-nucleotide 2'-phosphodiesterase / 3'-nucleotidase / 5'-nucleotidase: MY490_16455.
2',3'-Cyclic CMP => 3'-CMP. 2',3'-Cyclic CMP + H2O <=> 3'-CMP (R03929, EC 3.1.4.16). Catalysed by 2',3'-cyclic-nucleotide 2'-phosphodiesterase / 3'-nucleotidase / 5'-nucleotidase: MY490_16455; 2',3'-cyclic-nucleotide 2'-phosphodiesterase: MY490_14320.
3'-CMP => Cytidine. 3'-CMP + H2O <=> Cytidine + Orthophosphate (R02370, EC 3.1.3.6). Catalysed by 2',3'-cyclic-nucleotide 2'-phosphodiesterase / 3'-nucleotidase / 5'-nucleotidase: MY490_16455.

Modules complete in this genome
Pyrimidine degradation, uracil => beta-alanine, thymine => 3-aminoisobutanoate (M00046)
Pyrimidine ribonucleotide biosynthesis, UMP => UDP/UTP,CDP/CTP (M00052)
Deoxyribonucleotide biosynthesis, ADP/GDP/CDP/UDP => dATP/dGTP/dCTP/dUTP (M00053)
